Heparin biosynthesis in Sus scrofa

Class: Glycan metabolism. Proteins placed by automatic annotation (unreviewed entries).

Member: heparosan-N-sulfate-glucuronate 5-epimerase (EC 5.1.3.17). Genes: GLCE (A0A4X1T674)
  [heparosan-N-sulfate](n) = [heparan-N-sulfate](n) [RHEA:20197]
Member: [heparan sulfate]-glucosamine N-sulfotransferase (EC 2.8.2.8). Genes: NDST1 (M3V841)
  alpha-D-glucosaminyl-[heparan sulfate](n) + 3'-phosphoadenylyl sulfate = N-sulfo-alpha-D-glucosaminyl-[heparan sulfate](n) + adenosine 3',5'-bisphosphate + 2 H(+) [RHEA:21980]
Other members. Genes: NDST3 (F1S152), NDST1 (A0A286ZNM3), NDST4 (A0A287B0C5), NDST2 (A0A287BFJ7)
